lipid metabolism > phospholipid synthesis > (S)-coclaurine-N-methyltransferase
Chlamydomonas reinhardtii, MapMan bin assignment (MapMan 3, JGI v5.5)

Identifier: 11.3.10
Parent bin: lipid metabolism > phospholipid synthesis

Genes assigned to this bin (1):
- CHLRE_09g398700v5 (uncharacterized protein)
